7,8-dihydroneopterin triphosphate biosynthesis in Georgenia subflava

Class: Cofactor biosynthesis. Proteins placed by automatic annotation (unreviewed entries).

Sub-pathway: 7,8-dihydroneopterin triphosphate from GTP
Step 1 of 1: GTP cyclohydrolase I (EC 3.5.4.16). Genes: folE (GB881_03885, A0A6N7ELR6), folE (GB881_17555, A0A6N7EN01)
  GTP + H2O = 7,8-dihydroneopterin 3'-triphosphate + formate + H(+) [RHEA:17473]
